L-proline biosynthesis in Oceanisphaera profunda

Class: Amino-acid biosynthesis. Proteins placed by automatic annotation (unreviewed entries).

Sub-pathway: L-glutamate 5-semialdehyde from L-glutamate
Step 1 of 2: glutamate 5-kinase (EC 2.7.2.11). Genes: proB (CBP31_12010, A0A1Y0D7I2)
  L-glutamate + ATP = L-glutamyl 5-phosphate + ADP [RHEA:14877]
Step 2 of 2: glutamate-5-semialdehyde dehydrogenase (EC 1.2.1.41). Genes: proA (CBP31_12015, A0A1Y0D880)
  L-glutamate 5-semialdehyde + phosphate + NADP(+) = L-glutamyl 5-phosphate + NADPH + H(+) [RHEA:19541]

Sub-pathway: L-proline from L-glutamate 5-semialdehyde
Step 1 of 1: pyrroline-5-carboxylate reductase (EC 1.5.1.2). Genes: proC (CBP31_04950, A0A1Y0D8P9)
  L-proline + NAD(+) = (S)-1-pyrroline-5-carboxylate + NADH + 2 H(+) [RHEA:14105]
  L-proline + NADP(+) = (S)-1-pyrroline-5-carboxylate + NADPH + 2 H(+) [RHEA:14109]
